Organism: Hymenobacter amundsenii. Proteins placed by automatic annotation (unreviewed entries).

Sub-pathway: L-homocysteine from S-adenosyl-L-homocysteine
Step 1 of 1: adenosylhomocysteinase (EC 3.13.2.1). Genes: ahcY (CDA63_00565, A0A246FQ60)
  S-adenosyl-L-homocysteine + H2O = L-homocysteine + adenosine [RHEA:21708]

Pathway: L-homocysteine biosynthesis (amino-acid biosynthesis) in Hymenobacter amundsenii.
